Fructose and mannose metabolism - Lacticaseibacillus pabuli
KEGG pathway lpab00051
Organism: Lacticaseibacillus pabuli (Prokaryotes > Bacteria > Bacilli > Lacticaseibacillus)
Genes are placed on KEGG's reference pathway by orthology. The organism may not use every step.
Only part of this genome's gene assignments is listed here.
Class: Metabolism > Carbohydrate metabolism

Reactions:
* D-Fructose 6-phosphate <=> D-Mannose 6-phosphate. D-Mannose 6-phosphate <=> D-Fructose 6-phosphate (R00772, EC 5.3.1.8). Catalysed by mannose-6-phosphate isomerase: manA (PQ472_07525).
* D-Fructose => D-Fructose 6-phosphate. ATP + D-Fructose <=> ADP + D-Fructose 6-phosphate (R00760, EC 2.7.1.4). Catalysed by fructokinase: PQ472_10980.
* D-Fructose 6-phosphate => D-Fructose 1,6-bisphosphate. ATP + D-Fructose 6-phosphate <=> ADP + D-Fructose 1,6-bisphosphate (R00756, EC 2.7.1.11). Catalysed by 6-phosphofructokinase 1: pfkA (PQ472_06620).
* D-Fructose 1,6-bisphosphate <=> D-Glyceraldehyde 3-phosphate. D-Fructose 1,6-bisphosphate <=> Glycerone phosphate + D-Glyceraldehyde 3-phosphate (R01068, EC 4.1.2.13). Catalysed by fructose-bisphosphate aldolase, class II: fba (PQ472_01095).
* D-Glyceraldehyde 3-phosphate <=> Glycerone phosphate (R01015, EC 5.3.1.1). Catalysed by triosephosphate isomerase (TIM): tpiA (PQ472_08495).
* D-Fructose 1-phosphate <=> Glycerone phosphate + D-Glyceraldehyde (R02568, EC 4.1.2.13). Catalysed by fructose-bisphosphate aldolase, class II: fba.
* D-Fructose 1-phosphate => D-Fructose 1,6-bisphosphate. ATP + D-Fructose 1-phosphate <=> ADP + D-Fructose 1,6-bisphosphate (R13203, EC 2.7.1.56). Catalysed by 1-phosphofructokinase: pfkB (PQ472_08190).
* D-Fructose => D-Fructose 1-phosphate. Protein N(pi)-phospho-L-histidine + D-Fructose <=> Protein histidine + D-Fructose 1-phosphate (R03232, EC 2.7.1.202). Catalysed by fructose PTS system EIIA component: PQ472_02825.
* D-Mannose => D-Mannose 6-phosphate. Protein N(pi)-phospho-L-histidine + D-Mannose <=> Protein histidine + D-Mannose 6-phosphate (R02630, EC 2.7.1.191). Catalysed by mannose PTS system EIIC component: PQ472_00375; mannose PTS system EIID component: PQ472_11725.
